Protein homeostasis > ubiquitin-proteasome system > membrane-associated protein degradation > CDC48-NPL4-UFD1 chaperone complex > component NPL4
Triticum dicoccoides, MapMan bin assignment (PLAZA 5.0)

Identifier: 19.2.4.1.3
Parent bin: Protein homeostasis > ubiquitin-proteasome system > membrane-associated protein degradation > CDC48-NPL4-UFD1 chaperone complex

Genes assigned to this bin (2):
- LOC119315387 (NPL4-like protein)
- TRIDC6BG023920
